Reactions with no subsystem in Helicobacter canis NCTC 12740
Subsystem of AGORA2 Helicobacter canis NCTC 12740, a genome-scale metabolic model of Helicobacter canis NCTC 12740, version 2.01. It holds 1 reaction.

1. bio1
   0.0071953 10-Formyltetrahydrofolate + 0.0071953 2-Demethylmenaquinone 8 + 0.0071953 5-Methyltetrahydrofolate + 0.0071953 acyl carrier protein + 0.0030956 Peptidoglycan polymer (n subunits) + 0.0071953 Adenosylcobalamin + 0.26756 L-alanine + 0.0071953 S-Adenosyl-L-methionine + 0.1934 L-arginine + 0.14833 L-asparagine + 0.14833 L-aspartate + 41.2914 ATP + 0.0071953 Biotin + 0.0071953 calcium(2+) + 0.0071953 Chloride + 0.025117 cardiolipin (tetraoctadecanoyl, n-C18:0) + 0.0071953 Coenzyme A + 0.0071953 Co2+ + 0.025039 core oligosaccharide lipid A + 0.026124 CTP + 0.0071953 Cu2+ + 0.056954 L-cysteine + 0.014727 dATP + 0.012147 dCTP + 0.012147 dGTP + DNA replication + 0.014727 dTTP + 0.0071953 Flavin adenine dinucleotide oxidized + 0.0071953 Fe2+ + 0.0071953 Fe3+ + 0.0071953 FMN + 0.261 L-glutamine + 0.261 L-glutamate + 0.40933 Glycine + 0.0071953 Reduced glutathione + 0.042403 GTP + 41.257 proton + 0.081948 L-histidine + 0.27043 L-isoleucine + 0.0071953 potassium + 0.02504 KDO(2)-lipid IV(A) with laurate + 0.34746 L-leucine + 0.3237 L-lysine + 0.1135 L-methionine + 0.0071953 magnesium + 0.0071953 Mn2+ + 0.0071953 Menaquinone 8 + 0.0071953 Nicotinamide adenine dinucleotide + 0.0071953 Nicotinamide adenine dinucleotide phosphate + 0.025117 phosphatidylethanolamine (dioctadecanoyl, n-C18:0) + 0.025117 Phosphatidylglycerol (dioctadecanoyl, n-C18:0) + 0.17619 L-phenylalanine + 0.0071953 Protoheme + 0.16103 L-proline + Protein biosynthesis + 0.0071953 Putrescine + 0.0071953 Pyridoxal 5-phosphate + 0.0071953 Ubiquinone-8 + 0.0071953 Riboflavin + RNA transcription + 0.21675 L-serine + 0.0071953 Siroheme + 0.0071953 sulfate + 0.0071953 Spermidine + 0.0071953 5,6,7,8-Tetrahydrofolate + 0.0071953 Thiamine diphosphate + 0.18684 L-threonine + 0.054496 L-tryptophan + 0.11104 L-tyrosine + 0.0071953 UDP-N-acetyl-alpha-D-glucosamine(2-) + 0.0030956 Undecaprenyl diphosphate + 0.028225 UTP + 0.30772 L-valine + 0.0071953 Zinc => 0.012382 Peptidoglycan polymer (n-1 subunits) + 41.257 ADP + 0.0071953 apoprotein + Produced biomass + 0.0071953 Cobinamide + 0.0071953 5,6-Dimethylbenzimidazole + 45.354 Water + 41.2498 hydrogenphosphate + 0.1849 Diphosphate  (cytoplasm)